Folate biosynthesis - Streptomyces profundus
KEGG pathway sprf00790
Organism: Streptomyces profundus (Prokaryotes > Bacteria > Actinomycetota > Streptomyces)
The steps and any description are KEGG's general ones. This genome's genes are matched to them by orthology.
Class: Metabolism > Metabolism of cofactors and vitamins

[Tetrahydrofolate biosynthesis, GTP => THF (module M00126, partly present)]
1. GTP => Formamidopyrimidine nucleoside triphosphate. GTP + H2O <=> Formamidopyrimidine nucleoside triphosphate (R00428, EC 3.5.4.16). Catalysed by GTP cyclohydrolase IA: folE (K4G22_16525).
2. Formamidopyrimidine nucleoside triphosphate => 2,5-Diaminopyrimidine nucleoside triphosphate. Formamidopyrimidine nucleoside triphosphate + H2O <=> 2,5-Diaminopyrimidine nucleoside triphosphate + Formate (R05046, EC 3.5.4.16). Catalysed by GTP cyclohydrolase IA: folE.
3. 2,5-Diaminopyrimidine nucleoside triphosphate <=> 2,5-Diamino-6-(5'-triphosphoryl-3',4'-trihydroxy-2'-oxopentyl)-amino-4-oxopyrimidine (R05048, EC 3.5.4.16). Catalysed by GTP cyclohydrolase IA: folE.
4. 2,5-Diamino-6-(5'-triphosphoryl-3',4'-trihydroxy-2'-oxopentyl)-amino-4-oxopyrimidine => 7,8-Dihydroneopterin 3'-triphosphate. 7,8-Dihydroneopterin 3'-triphosphate + H2O <=> 2,5-Diamino-6-(5'-triphosphoryl-3',4'-trihydroxy-2'-oxopentyl)-amino-4-oxopyrimidine (R04639, EC 3.5.4.16). Catalysed by GTP cyclohydrolase IA: folE.
5. 7,8-Dihydroneopterin 3'-triphosphate => Dihydroneopterin phosphate. Reaction R04638. No gene is listed for this step.
6. Dihydroneopterin phosphate => 7,8-Dihydroneopterin. Reaction R04621. No gene is listed for this step.
  Alternative to steps 5-6: 7,8-Dihydroneopterin 3'-triphosphate => 7,8-Dihydroneopterin. 7,8-Dihydroneopterin 3'-triphosphate + 3 H2O <=> 7,8-Dihydroneopterin + 3 Orthophosphate (R04620, EC 3.1.3.1). Catalysed by alkaline phosphatase D: K4G22_09710, K4G22_18825.
7. 7,8-Dihydroneopterin => 6-(Hydroxymethyl)-7,8-dihydropterin. 7,8-Dihydroneopterin <=> Glycolaldehyde + 6-(Hydroxymethyl)-7,8-dihydropterin (R03504, EC 4.1.2.25). Catalysed by 7,8-dihydroneopterin aldolase/epimerase/oxygenase: folB (K4G22_16580).
8. 6-(Hydroxymethyl)-7,8-dihydropterin => 6-Hydroxymethyl-7,8-dihydropterin diphosphate. ATP + 6-(Hydroxymethyl)-7,8-dihydropterin <=> AMP + 6-Hydroxymethyl-7,8-dihydropterin diphosphate (R03503, EC 2.7.6.3). Catalysed by 2-amino-4-hydroxy-6-hydroxymethyldihydropteridine diphosphokinase: folK (K4G22_16575).
9. From the product of step 7: 6-(Hydroxymethyl)-7,8-dihydropterin => Dihydropteroate. 6-(Hydroxymethyl)-7,8-dihydropterin + 4-Aminobenzoate <=> Dihydropteroate + H2O (R03066, EC 2.5.1.15). Catalysed by dihydropteroate synthase: folP (K4G22_16585).
10. From the product of step 8: 6-Hydroxymethyl-7,8-dihydropterin diphosphate => Dihydropteroate. 6-Hydroxymethyl-7,8-dihydropterin diphosphate + 4-Aminobenzoate <=> Diphosphate + Dihydropteroate (R03067, EC 2.5.1.15). Catalysed by dihydropteroate synthase: folP.
11. Dihydropteroate => Dihydrofolate. ATP + Dihydropteroate + L-Glutamate <=> ADP + Orthophosphate + Dihydrofolate (R02237, EC 6.3.2.12, 6.3.2.17). Catalysed by dihydrofolate synthase / folylpolyglutamate synthase: K4G22_21165.
12. Dihydrofolate <=> Tetrahydrofolate. Reaction R00936 or R00939. No gene is listed for this step.

[Molybdenum cofactor biosynthesis, GTP => molybdenum cofactor (module M00880, partly present)]
1. GTP => (8S)-3',8-Cyclo-7,8-dihydroguanosine 5'-triphosphate. GTP + S-Adenosyl-L-methionine + Reduced acceptor <=> (8S)-3',8-Cyclo-7,8-dihydroguanosine 5'-triphosphate + 5'-Deoxyadenosine + L-Methionine + Acceptor (R09394, EC 4.1.99.22). Catalysed by GTP 3',8-cyclase: K4G22_02355, K4G22_02365, moaA (K4G22_04040), K4G22_11485.
2. (8S)-3',8-Cyclo-7,8-dihydroguanosine 5'-triphosphate => Precursor Z. (8S)-3',8-Cyclo-7,8-dihydroguanosine 5'-triphosphate + H2O <=> Precursor Z + Diphosphate (R11372, EC 4.6.1.17). Catalysed by cyclic pyranopterin monophosphate synthase: moaC (K4G22_17745).
3. Precursor Z => Molybdopterin. Precursor Z + 2 Thiocarboxy-[sulfur-carrier protein] <=> Molybdopterin + 2 Sulfur-carrier protein (R09395, EC 2.8.1.12). Catalysed by molybdopterin synthase catalytic subunit: K4G22_08830.
4. Molybdopterin => Adenylated molybdopterin. Reaction R09726. No gene is listed for this step.
5. Adenylated molybdopterin => Molybdoenzyme molybdenum cofactor. Adenylated molybdopterin + Molybdate <=> Molybdoenzyme molybdenum cofactor + AMP + H2O (R09735, EC 2.10.1.1). Catalysed by molybdopterin molybdotransferase: K4G22_15970, K4G22_17750.

[Further reactions]
  GTP => 2,5-Diamino-6-(5-phospho-D-ribosylamino)pyrimidin-4(3H)-one. GTP + 4 H2O <=> Formate + 2,5-Diamino-6-(5-phospho-D-ribosylamino)pyrimidin-4(3H)-one + 2 Orthophosphate (R00425, EC 3.5.4.25). Catalysed by 3,4-dihydroxy 2-butanone 4-phosphate synthase / GTP cyclohydrolase II: K4G22_01285.
  7,8-Dihydroneopterin => 7,8-Dihydroxanthopterin. 7,8-Dihydroneopterin + Oxygen <=> 7,8-Dihydroxanthopterin + Formate + Glycolaldehyde (R11037, EC 1.13.11.81). Catalysed by 7,8-dihydroneopterin aldolase/epimerase/oxygenase: folB.
  7,8-Dihydroneopterin <=> 7,8-Dihydromonapterin (R11073, EC 5.1.99.8). Catalysed by 7,8-dihydroneopterin aldolase/epimerase/oxygenase: folB.
  Tetrahydrofolate <=> THF-L-glutamate. ATP + Tetrahydrofolate + L-Glutamate <=> ADP + Orthophosphate + THF-L-glutamate (R00942, EC 6.3.2.17). Catalysed by dihydrofolate synthase / folylpolyglutamate synthase: K4G22_21165.
  4a-Hydroxytetrahydrobiopterin => Dihydrobiopterin. 4a-Hydroxytetrahydrobiopterin <=> Dihydrobiopterin + H2O (R04734, EC 4.2.1.96). Catalysed by 4a-hydroxytetrahydrobiopterin dehydratase: K4G22_21370, K4G22_25970.
  Chorismate => 4-Amino-4-deoxychorismate. Chorismate + L-Glutamine <=> 4-Amino-4-deoxychorismate + L-Glutamate (R01716, EC 2.6.1.85). Catalysed by para-aminobenzoate synthetase component II: K4G22_14580; para-aminobenzoate synthetase component I: K4G22_01685.
  THF-polyglutamate <=> THF-polyglutamate. ATP + THF-polyglutamate(n) + L-Glutamate <=> ADP + Orthophosphate + THF-polyglutamate(n+1) (R04241, EC 6.3.2.17). Catalysed by dihydrofolate synthase / folylpolyglutamate synthase: K4G22_21165.
